# Cellular respiration > oxidative phosphorylation > cytochrome c > CCM cytochrome c maturation system (system I) > apocytochrome-heme assembly complex

Organism: Aegilops tauschii
Source: MapMan bin assignment (PLAZA 5.0)

Cellular respiration > oxidative phosphorylation > cytochrome c > CCM cytochrome c maturation system (system I) > apocytochrome-heme assembly complex > component CcmFn (41):
AET0Gv20118100, AET0Gv20118500, AET0Gv20150800, AET3Gv20465600, AET6Gv20410400, AET3Gv20941100, AET6Gv20410500, AET3Gv21097100, AET3Gv20465700, AET4Gv20261100, AET0Gv20118200, AET0Gv20096000, AET0Gv20118400, AET0Gv20089800, AET3Gv20941000, AET6Gv20950500, AET7Gv20590200, AET0Gv20151000, AET0Gv20080700, AET0Gv20150700, AET0Gv20150900, AET7Gv20590300, AET0Gv20089700, AET0Gv20095900, AET4Gv20261200,
AET6Gv20950700, AET0Gv20080800, AET6Gv20409500, AET0Gv20089600, AET0Gv20118300, AET6Gv20410700, AET7Gv20707300, AET7Gv20900300, AET0Gv20089500, AET6Gv20950600, AET6Gv20578900, AET6Gv20410300, AET6Gv20410600, AET0Gv20076700, AET0Gv20080600, AET7Gv21359300

Cellular respiration > oxidative phosphorylation > cytochrome c > CCM cytochrome c maturation system (system I) > apocytochrome-heme assembly complex > component CcmH (2):
- AET1Gv20735900
- AET4Gv20765100

Identifier: 2.4.4.2.3
Parent bin: Cellular respiration > oxidative phosphorylation > cytochrome c > CCM cytochrome c maturation system (system I)
Child terms with annotated genes: Cellular respiration > oxidative phosphorylation > cytochrome c > CCM cytochrome c maturation system (system I) > apocytochrome-heme assembly complex > component CcmFn (41); Cellular respiration > oxidative phosphorylation > cytochrome c > CCM cytochrome c maturation system (system I) > apocytochrome-heme assembly complex > component CcmH (2)
